UMP biosynthesis via salvage pathway in Massarina eburnea CBS 473.64

Class: Pyrimidine metabolism. Proteins placed by automatic annotation (unreviewed entries).

Sub-pathway: UMP from uridine
Step 1 of 1: uridine/cytidine kinase (EC 2.7.1.48). Genes: P280DRAFT_441796 (A0A6A6SGL7)
  cytidine + ATP = CMP + ADP + H(+) [RHEA:24674]
  uridine + ATP = UMP + ADP + H(+) [RHEA:16825]
